Organism: Morganella morganii subsp. morganii KT. Proteins placed by automatic annotation (unreviewed entries).

Sub-pathway: thiamine phosphate from 4-amino-2-methyl-5-diphosphomethylpyrimidine and 4-methyl-5-(2-phosphoethyl)-thiazole
Step 1 of 1: thiamine phosphate synthase (EC 2.5.1.3). Genes: thiE (MU9_700, J7U2Y9)
  2-[(2R,5Z)-2-carboxy-4-methylthiazol-5(2H)-ylidene]ethyl phosphate + 4-amino-2-methyl-5-(diphosphooxymethyl)pyrimidine + 2 H(+) = thiamine phosphate + CO2 + diphosphate [RHEA:47844]
  2-(2-carboxy-4-methylthiazol-5-yl)ethyl phosphate + 4-amino-2-methyl-5-(diphosphooxymethyl)pyrimidine + 2 H(+) = thiamine phosphate + CO2 + diphosphate [RHEA:47848]
  4-methyl-5-(2-phosphooxyethyl)-thiazole + 4-amino-2-methyl-5-(diphosphooxymethyl)pyrimidine + H(+) = thiamine phosphate + diphosphate [RHEA:22328]

Sub-pathway: thiamine phosphate from thiamine
Step 1 of 1: thiamine kinase (EC 2.7.1.89). Genes: thiK (MU9_2718, J7SJT6)
  thiamine + ATP = thiamine phosphate + ADP + H(+) [RHEA:12012]

Sub-pathway: thiamine diphosphate from thiamine phosphate
Step 1 of 1: thiamine-phosphate kinase (EC 2.7.4.16). Genes: thiL (MU9_3262, M1SR61)
  thiamine phosphate + ATP = thiamine diphosphate + ADP [RHEA:15913]

Not placed at a step:
Member: tRNA uracil 4-sulfurtransferase (EC 2.8.1.4). Genes: thiI (MU9_3258, J7TEA4)
  [ThiI sulfur-carrier protein]-S-sulfanyl-L-cysteine + a uridine in tRNA + 2 reduced [2Fe-2S]-[ferredoxin] + ATP + H(+) = [ThiI sulfur-carrier protein]-L-cysteine + a 4-thiouridine in tRNA + 2 oxidized [2Fe-2S]-[ferredoxin] + AMP + diphosphate [RHEA:24176]
  [ThiS sulfur-carrier protein]-C-terminal Gly-Gly-AMP + S-sulfanyl-L-cysteinyl-[cysteine desulfurase] + AH2 = [ThiS sulfur-carrier protein]-C-terminal-Gly-aminoethanethioate + L-cysteinyl-[cysteine desulfurase] + A + AMP + 2 H(+) [RHEA:43340]
Member: phosphomethylpyrimidine synthase (EC 4.1.99.17). Genes: thiC (MU9_701, J7TW63)
  5-amino-1-(5-phospho-beta-D-ribosyl)imidazole + S-adenosyl-L-methionine = 4-amino-2-methyl-5-(phosphooxymethyl)pyrimidine + CO + 5'-deoxyadenosine + formate + L-methionine + 3 H(+) [RHEA:24840]
Member: thiazole synthase (EC 2.8.1.10). Genes: thiG (MU9_697, M1SBW0)
  [ThiS sulfur-carrier protein]-C-terminal-Gly-aminoethanethioate + 2-iminoacetate + 1-deoxy-D-xylulose 5-phosphate = [ThiS sulfur-carrier protein]-C-terminal Gly-Gly + 2-[(2R,5Z)-2-carboxy-4-methylthiazol-5(2H)-ylidene]ethyl phosphate + 2 H2O + H(+) [RHEA:26297]
Other members. Genes: MU9_2521 (M1SP52)

Pathway: thiamine diphosphate biosynthesis (cofactor biosynthesis) in Morganella morganii subsp. morganii KT.
